Stk11ip
Organism: Rattus norvegicus (translated from human by orthology)
Identifier: A0A0G2K9H2

Regulation collected from pathway and interaction resources:
- Stk11 (Serine/threonine-protein kinase STK11) acts on Stk11ip [HPRD, NetPath, PhosphoPoint, SPIKE; PMID 11741830, 16189514]
- A0A0G2JSI8 regulates transcription of Stk11ip [HTRIdb; PMID 20610535]
- Binding partners, no direction known: Smad4 [BioGRID, CancerCellMap, Cui2007, HPRD, Lit-BM-17, NetPath, SPIKE, Wang; PMID 11741830, 21988832, 16189514]